Organism: Mycoplasmopsis anatis 1340. Proteins placed by automatic annotation (unreviewed entries).

Sub-pathway: D-fructose 6-phosphate from N-acetylneuraminate
Step 5 of 5: glucosamine-6-phosphate deaminase (EC 3.5.99.6). Genes: nagB (GIG_02603, F9QDP7)
  alpha-D-glucosamine 6-phosphate + H2O = beta-D-fructose 6-phosphate + NH4(+) [RHEA:12172]

Pathway: N-acetylneuraminate degradation (amino-sugar metabolism) in Mycoplasmopsis anatis 1340.
